EMBL GEMs Phycicoccus jejuensis NRRL B 24460: 4 hydroxyphenylacetate catabolism
Organism: Phycicoccus jejuensis NRRL B 24460
6 reactions and 4 genes.
The model file names no subsystems; reactions are grouped by the subsystem or pathway that their identifiers have in BiGG, VMH, KEGG or MetaCyc, so a group may be only a fragment of its pathway.

reaction | equation | compartment | EC | gene rule | PMID
4 hydroxyphenylacetate 3 monooxygenase nadh | H+ + NADH + O2 + 4-Hydroxyphenylacetate → H2O + NAD+ + 3-4-Dihydroxyphenylacetate | cytosol | 1.14.14.9 | WP_051750727.1 | -
3 4 dihydroxyphenylacetate 2 3 dioxygenase | O2 + 3-4-Dihydroxyphenylacetate → H+ + 2-Hydroxy-5-carboxymethylmuconate-Semialdehyde | cytosol | 1.13.11.15 | - | -
4 carboxy 2 hydroxymuconate 6 semialdehyde dehydrogenase | H2O + NAD+ + 2-Hydroxy-5-carboxymethylmuconate-Semialdehyde → 2 H+ + NADH + 5-Carboxymethyl-2-hydroxymuconate | cytosol | 1.2.1.60 | WP_030527203.1 | -
5 carboxy 2 oxohept 3 enedioate decarboxylation | H+ + 5-Carboxy-2-oxohept-3-enedioate → CO2 + 2-Hydroxyhepta-2-4-dienedioate | cytosol | - | WP_030527915.1 | -
2hh24dd hydratase | H2O + 2-Hydroxyhepta-2-4-dienedioate → 4-Hydroxy-2-ketopimelate | cytosol | - | - | -
4h2kpi Lyase | 4-Hydroxy-2-ketopimelate → Pyruvate + Succinic semialdehyde | cytosol | 4.1.2.52 | WP_030527693.1 | -